EMBL GEMs Sediminibacillus albus CGMCC 1 6502: Murein Recycling
Organism: Sediminibacillus albus CGMCC 1 6502
17 reactions and 6 genes.
The model file names no subsystems; reactions are grouped by the subsystem or pathway that their identifiers have in BiGG, VMH, KEGG or MetaCyc, so a group may be only a fragment of its pathway.

reaction | equation | compartment | EC | gene rule | PMID
Murein D,D-endopeptidase (murein5px4p) (periplasm) | H2O + Two disacharide linked murein units, pentapeptide crosslinked tetrapeptide (A2pm->D-ala) (middle of chain) => Two linked disacharide pentapeptide and tetrapeptide murein units (uncrosslinked, middle of chain) | periplasm | - | WP_093212378.1 | -
Murein D,D-endopeptidase (murein4px4px4p) (periplasm) | H2O + Three disacharide linked murein units (tetrapeptide crosslinked tetrapeptide (A2pm->D-ala) & tetrapeptide corsslinked tetrapeptide (A2pm->D-ala)) (middle of chain) => Three disacharide linked murein units (tetrapeptide crosslinked tetrapeptide (A2pm->D-ala), one uncrosslinked tetrapaptide) (middle of chain) | periplasm | - | WP_093212378.1 | -
Murein lytic transglycosylase (murein4px4p4p) (periplasm) | Three disacharide linked murein units (tetrapeptide crosslinked tetrapeptide (A2pm->D-ala), one uncrosslinked tetrapaptide) (middle of chain) => N-Acetyl-D-glucosamine(anhydrous)N-Acetylmuramyl-tetrapeptide + Two disacharide linked murein units, tetrapeptide corsslinked tetrapeptide (A2pm->D-ala) (middle of chain) | periplasm | - | WP_093216074.1 | -
GlcNAc-anhMurNAc tetrapeptide transport in via proton symport (periplasm) | N-Acetyl-D-glucosamine(anhydrous)N-Acetylmuramyl-tetrapeptide [periplasm] + H+ [periplasm] => N-Acetyl-D-glucosamine(anhydrous)N-Acetylmuramyl-tetrapeptide [cytosol] + H+ [cytosol] | several | - | - | -
N-Acetyl-D-glucosamine(anhydrous)N-Acetylmuramyl-tetrapeptide beta -1,4-N-acetylglucosaminidase | N-Acetyl-D-glucosamine(anhydrous)N-Acetylmuramyl-tetrapeptide + H2O => N-Acetyl-D-glucosamine + 1,6-anhydrous-N-Acetylmuramyl-tetrapeptide | cytosol | - | - | -
N-acetylglucosamine kinase | N-Acetyl-D-glucosamine + ATP => N-Acetyl-D-glucosamine 6-phosphate + ADP + H+ | cytosol | 2.7.1.59 | - | -
Anhydrous-N-Acetylmuramyl-tetrapeptide amidase | 1,6-anhydrous-N-Acetylmuramyl-tetrapeptide + H2O => L-alanine-D-glutamate-meso-2,6-diaminoheptanedioate-D-alanine + 1,6-anhydrous-N-Acetylmuramate | cytosol | - | WP_093210418.1 | -
Tetrapeptide L,D-carboxypeptidase | L-alanine-D-glutamate-meso-2,6-diaminoheptanedioate-D-alanine + H2O => L-alanine-D-glutamate-meso-2,6-diaminoheptanedioate + D-Alanine | cytosol | - | WP_093213658.1 | -
L-alanyl-gamma-D-glutamyl-meso-diaminopimelate hydrolase | L-alanine-D-glutamate-meso-2,6-diaminoheptanedioate + H2O => Meso-2,6-Diaminoheptanedioate + L-alanine-D-glutamate | cytosol | - | - | -
L-alanyl-gamma-glutamate epimerase | L-alanine-D-glutamate <=> L-alanine-L-glutamate | cytosol | 5.1.1.20 | - | -
L-alanyl-gamma-L-glutamate peptidase | L-alanine-L-glutamate + H2O => L-Alanine + L-Glutamate | cytosol | 3.4.13.18 | WP_093210256.1 | -
UDP-N-acetylmuramate:L-alanyl-gamma-D-glutamyl-meso-diaminopimelate ligase | L-alanine-D-glutamate-meso-2,6-diaminoheptanedioate + ATP + UDP-N-acetylmuramate => ADP + H+ + Phosphate + UDP-N-acetylmuramoyl-L-alanyl-D-gamma-glutamyl-meso-2,6-diaminopimelate | cytosol | - | - | -
1,6-anhydrous-N-Acetylmuramate kinase | 1,6-anhydrous-N-Acetylmuramate + ATP + H2O => N-acetylmuramate 6-phosphate + ADP + H+ | cytosol | - | WP_093212956.1 | -
Anhydrous-N-Acetylmuramyl-tetrapeptide L,D-carboxypeptidase | 1,6-anhydrous-N-Acetylmuramyl-tetrapeptide + H2O => D-Alanine + 1,6-anhydrous-N-Acetylmuramyl-tripeptide | cytosol | - | WP_093213658.1 | -
Anhydrous-N-Acetylmuramyl-tripeptide amidase | 1,6-anhydrous-N-Acetylmuramyl-tripeptide + H2O => L-alanine-D-glutamate-meso-2,6-diaminoheptanedioate + 1,6-anhydrous-N-Acetylmuramate | cytosol | - | WP_093210418.1 | -
Murein D,D-endopeptidase (murein4px4p) (periplasm) | H2O + Two disacharide linked murein units, tetrapeptide corsslinked tetrapeptide (A2pm->D-ala) (middle of chain) => Two linked disacharide tetrapeptide murein units (uncrosslinked, middle of chain) | periplasm | - | WP_093212378.1 | -
Murein lytic transglycosylase (murein4p4p) (periplasm) | Two linked disacharide tetrapeptide murein units (uncrosslinked, middle of chain) => 2 N-Acetyl-D-glucosamine(anhydrous)N-Acetylmuramyl-tetrapeptide | periplasm | - | WP_093216074.1 | -